A KEGG organism pathway
Organism: Legionella fallonii (Prokaryotes > Bacteria > other Gammaproteobacteria > Legionella)
Derived from the reference map by orthology, which does not show that the pathway is active here.

Reaction sequence 1
1) L-Tyrosine <=> 3-(4-Hydroxyphenyl)pyruvate. L-Tyrosine + 2-Oxoglutarate <=> 3-(4-Hydroxyphenyl)pyruvate + L-Glutamate (R00734, EC 2.6.1.1, 2.6.1.9). Catalysed by aspartate aminotransferase: aspC (LFA_0094), LFA_0130; histidinol-phosphate aminotransferase: hisC (LFA_1152), hisC (LFA_2186).
2) 3-(4-Hydroxyphenyl)pyruvate => Homogentisate. 3-(4-Hydroxyphenyl)pyruvate + Oxygen <=> Homogentisate + CO2 (R02521, EC 1.13.11.27). Catalysed by 4-hydroxyphenylpyruvate dioxygenase: lly (LFA_2852).
3) Homogentisate => 4-Maleylacetoacetate. Homogentisate + Oxygen <=> 4-Maleylacetoacetate (R02519, EC 1.13.11.5). Catalysed by homogentisate 1,2-dioxygenase: hmgA (LFA_1230).
4) 4-Maleylacetoacetate <=> 4-Fumarylacetoacetate (R03181, EC 5.2.1.2). Catalysed by maleylacetoacetate isomerase: maiA (LFA_2854).
5) 4-Fumarylacetoacetate => Acetoacetate + Fumarate. Acetoacetate + Fumarate <=> 4-Fumarylacetoacetate + H2O (R01364, EC 3.7.1.2). Catalysed by fumarylacetoacetate (FAA) hydrolase: LFA_2853.

Further reactions
  Tyramine => 4-Hydroxyphenylacetaldehyde. Tyramine + H2O + Oxygen <=> 4-Hydroxyphenylacetaldehyde + Ammonia + Hydrogen peroxide (R02382, EC 1.4.3.4). Catalysed by monoamine oxidase: aofH (LFA_0576).
  Succinate semialdehyde => Succinate. Succinate semialdehyde + NAD+ + H2O <=> Succinate + NADH + H+ (R00713, EC 1.2.1.16). Catalysed by succinate-semialdehyde dehydrogenase / glutarate-semialdehyde dehydrogenase: ssdA (LFA_2610).
  Succinate semialdehyde => Succinate. Succinate semialdehyde + NADP+ + H2O <=> Succinate + NADPH + H+ (R00714, EC 1.2.1.16, 1.2.1.79). Catalysed by succinate-semialdehyde dehydrogenase / glutarate-semialdehyde dehydrogenase: ssdA.
  Dopamine => 3,4-Dihydroxyphenylacetaldehyde. Dopamine + H2O + Oxygen <=> 3,4-Dihydroxyphenylacetaldehyde + Ammonia + Hydrogen peroxide (R04300, EC 1.4.3.4). Catalysed by monoamine oxidase: aofH.
  3-Methoxytyramine => 3-Methoxy-4-hydroxyphenylacetaldehyde. 3-Methoxytyramine + H2O + Oxygen <=> 3-Methoxy-4-hydroxyphenylacetaldehyde + Hydrogen peroxide + Ammonia (R04890, EC 1.4.3.4). Catalysed by monoamine oxidase: aofH.
  L-Noradrenaline => 3,4-Dihydroxymandelaldehyde. L-Noradrenaline + H2O + Oxygen <=> 3,4-Dihydroxymandelaldehyde + Ammonia + Hydrogen peroxide (R02532, EC 1.4.3.4). Catalysed by monoamine oxidase: aofH.
  L-Normetanephrine => 3-Methoxy-4-hydroxyphenylglycolaldehyde. L-Normetanephrine + H2O + Oxygen <=> 3-Methoxy-4-hydroxyphenylglycolaldehyde + Ammonia + Hydrogen peroxide (R04893, EC 1.4.3.4). Catalysed by monoamine oxidase: aofH.
  L-Adrenaline => 3,4-Dihydroxymandelaldehyde. L-Adrenaline + H2O + Oxygen <=> 3,4-Dihydroxymandelaldehyde + Methylamine + Hydrogen peroxide (R02919, EC 1.4.3.4). Catalysed by monoamine oxidase: aofH.
  L-Metanephrine => 3-Methoxy-4-hydroxyphenylglycolaldehyde. L-Metanephrine + H2O + Oxygen <=> 3-Methoxy-4-hydroxyphenylglycolaldehyde + Hydrogen peroxide + Methylamine (R04894, EC 1.4.3.4). Catalysed by monoamine oxidase: aofH.
  3,4-Dihydroxyphenylethyleneglycol <=> 3,4-Dihydroxymandelaldehyde. 3,4-Dihydroxyphenylethyleneglycol + NAD+ <=> 3,4-Dihydroxymandelaldehyde + NADH + H+ (R04880, EC 1.1.1.1). Catalysed by S-(hydroxymethyl)glutathione dehydrogenase / alcohol dehydrogenase: adhI (LFA_0064); alcohol dehydrogenase, propanol-preferring: adhA (LFA_2367), adhA (LFA_2609).

The pathway described above: Tyrosine metabolism - Legionella fallonii
KEGG pathway lfa00350
Class: Metabolism > Amino acid metabolism
